Organism: Alicyclobacillus acidocaldarius subsp. acidocaldarius DSM 446. Proteins placed by automatic annotation (unreviewed entries).

Sub-pathway: L-seryl-tRNA(Sec) from L-serine and tRNA(Sec)
Step 1 of 1: serine--tRNA ligase (EC 6.1.1.11). Genes: serS (Aaci_0014, C8WPX5)
  tRNA(Ser) + L-serine + ATP = L-seryl-tRNA(Ser) + AMP + diphosphate + H(+) [RHEA:12292]
  tRNA(Sec) + L-serine + ATP = L-seryl-tRNA(Sec) + AMP + diphosphate + H(+) [RHEA:42580]

Pathway: selenocysteinyl-tRNA(Sec) biosynthesis (aminoacyl-trna biosynthesis) in Alicyclobacillus acidocaldarius subsp. acidocaldarius DSM 446.
